One subsystem of Gemmobacter-aquarius (paromita98/RECONSTRUCTION-OF-GENOME-SCALE-METABOLIC-MODEL), a genome-scale metabolic model of Paragemmobacter aquarius: 5 reactions and 6 genes.

1. L-Glutamine amidohydrolase, EC 3.5.1.38, 3.5.1.2
   H2O + L-Glutamine -> NH3 + L-Glutamate  (cytosol)
   Genes: NZ_CP028918_1_2410979_2410332

2. D-Glutamine amidohydrolase, EC 3.5.1.38, 3.5.1.2
   H2O + D-Glutamine -> NH3 + D-Glutamate  (cytosol)
   Genes: NZ_CP028918_1_2410979_2410332

3. L-Aspartate:tRNA(Asp) ligase (AMP-forming), EC 6.1.1.23
   ATP + L-Aspartate + tRNA(Asp) <-> PPi + H+ + AMP + L-Aspartyl-tRNA(Asp)  (cytosol)
   Genes: NZ_CP028918_1_2665303_2663543

4. L-Aspartate:tRNAAsn ligase (AMP-forming), EC 6.1.1.23
   ATP + L-Aspartate + tRNA(Asn) -> PPi + H+ + AMP + Asp-tRNA(Asn)  (cytosol)
   Genes: NZ_CP028918_1_2665303_2663543

5. asparaginyl-tRNA synthase (glutamine-hydrolysing), EC 6.3.5.6
   2 H2O + ATP + L-Glutamine + Asp-tRNA(Asn) -> Phosphate + 2 H+ + ADP + L-Glutamate + tRNA(Asn) + L-Asparagine  (cytosol)
   Genes: (NZ_CP028918_1_1276365_1274956 or NZ_CP028918_1_2517541_2516063 or NZ_CP028918_1_819888_818488) and NZ_CP028918_1_1514147_1515592

Genes: NZ_CP028918_1_2410979_2410332, NZ_CP028918_1_2665303_2663543, NZ_CP028918_1_1276365_1274956, NZ_CP028918_1_2517541_2516063, NZ_CP028918_1_819888_818488, NZ_CP028918_1_1514147_1515592

Subsystem: L-asparagine biosynthesis III (tRNA-dependent)